Organism: Sitophilus oryzae. Proteins placed by automatic annotation (unreviewed entries).

Other members. Genes: LOC115881730 (A0A6J2XUG3)

Pathway: phosphatidylcholine biosynthesis (phospholipid metabolism) in Sitophilus oryzae.
